Organism: Caldanaerobius fijiensis DSM 17918. Proteins placed by automatic annotation (unreviewed entries).

Sub-pathway: L-tryptophan from chorismate
Step 1 of 5: anthranilate synthase (EC 4.1.3.27). Genes: trpE (SAMN02746089_00262, A0A1M4TAY7)
  chorismate + L-glutamine = anthranilate + pyruvate + L-glutamate + H(+) [RHEA:21732]
Step 2 of 5: anthranilate phosphoribosyltransferase (EC 2.4.2.18). Genes: trpD (SAMN02746089_00260, A0A1M4TAJ2)
  N-(5-phospho-beta-D-ribosyl)anthranilate + diphosphate = 5-phospho-alpha-D-ribose 1-diphosphate + anthranilate [RHEA:11768]
Step 3 of 5: phosphoribosylanthranilate isomerase (EC 5.3.1.24). Genes: trpF (SAMN02746089_00258, A0A1M4TAA3)
  N-(5-phospho-beta-D-ribosyl)anthranilate = 1-(2-carboxyphenylamino)-1-deoxy-D-ribulose 5-phosphate [RHEA:21540]
Step 4 of 5: indole-3-glycerol-phosphate synthase (EC 4.1.1.48). Genes: trpC (SAMN02746089_00259, A0A1M4TAF0)
  1-(2-carboxyphenylamino)-1-deoxy-D-ribulose 5-phosphate + H(+) = (1S,2R)-1-C-(indol-3-yl)glycerol 3-phosphate + CO2 + H2O [RHEA:23476]
Step 5 of 5: tryptophan synthase (EC 4.2.1.20). Genes: trpA (SAMN02746089_00256, A0A1M4TA38), trpB (SAMN02746089_00257, A0A1M4TAK3)
  (1S,2R)-1-C-(indol-3-yl)glycerol 3-phosphate + L-serine = D-glyceraldehyde 3-phosphate + L-tryptophan + H2O [RHEA:10532]

Pathway: L-tryptophan biosynthesis (amino-acid biosynthesis) in Caldanaerobius fijiensis DSM 17918.
